One subsystem of AGORA2 Staphylococcus pasteuri BAB3, a genome-scale metabolic model of Staphylococcus pasteuri BAB3, version 2.01: 6 reactions and 6 genes.

1. L-arabinitol:NADP oxidoreductase, EC 1.1.1.21
   L-arabinitol + NADP+ <=> L-arabinose + H+ + NADPH  (cytosol)
   Genes: Staphylococcus_pasteuri_BAB3__.RAST.CDS.1361 or Staphylococcus_pasteuri_BAB3__.RAST.CDS.414

2. glucuronate isomerase (D-glucuronate), EC 5.3.1.12
   D-glucuronate <=> D-Fructuronate  (cytosol)
   Genes: Staphylococcus_pasteuri_BAB3__.RAST.CDS.2259

3. Mannonate oxidoreductase, EC 1.1.1.57
   D-Mannonate + NAD+ <=> D-Fructuronate + H+ + NADH  (cytosol)
   Genes: Staphylococcus_pasteuri_BAB3__.RAST.CDS.2261

4. glucuronate isomerase (D-galacturonate), EC 5.3.1.12
   D-Galacturonate <=> D-Tagaturonate  (cytosol)
   Genes: Staphylococcus_pasteuri_BAB3__.RAST.CDS.2259

5. D-mannonate hydrolyase, EC 4.2.1.8
   D-Mannonate => 2-Dehydro-3-deoxy-D-gluconate + H2O  (cytosol)
   Genes: Staphylococcus_pasteuri_BAB3__.RAST.CDS.2260

6. 2-dehydro-3-deoxygluconokinase, EC 2.7.1.178, 2.7.1.45
   2-Dehydro-3-deoxy-D-gluconate + ATP => 2-Dehydro-3-deoxy-D-gluconate 6-phosphate + ADP + H+  (cytosol)
   Genes: Staphylococcus_pasteuri_BAB3__.RAST.CDS.2257

Subsystem: Pentose and glucuronate interconversions